Organism: Rattus norvegicus (translated from human by orthology)

Regulation collected from pathway and interaction resources:
A0A0G2JSI8 regulates transcription of [this gene product] [HTRIdb; PMID 20610535]

Target: Abcc12
Identifier: D3ZIZ6